XMP biosynthesis via de novo pathway in Deinococcus yavapaiensis KR-236

Class: Purine metabolism. Proteins placed by automatic annotation (unreviewed entries).

Sub-pathway: XMP from IMP
Step 1 of 1: IMP dehydrogenase (EC 1.1.1.205). Genes: guaB (DES52_111141, A0A318S7E7)
  IMP + NAD(+) + H2O = XMP + NADH + H(+) [RHEA:11708]
